A KEGG organism pathway
Organism: Seriola dumerili (greater amberjack) (Eukaryotes > Animals > Fishes > other Teleostei)
Genes are placed on KEGG's reference pathway by orthology. The organism may not use every step.

## Reactions
* (Glc)3 (GlcNAc)2 (Man)9 (PP-Dol)1 + Protein asparagine => Dolichyl diphosphate + (Glc)3 (GlcNAc)2 (Man)9 (Asn)1. Protein asparagine + G00008 <=> Dolichyl diphosphate + G00009 (R05976, EC 2.4.99.18). Catalysed by dolichyl-diphosphooligosaccharide---protein glycosyltransferase: 111223045, stt3a (111222354), 111227695; dolichyl-diphosphooligosaccharide---protein glycosyltransferase subunit 1 (ribophorin I): rpn1 (111221761); dolichyl-diphosphooligosaccharide---protein glycosyltransferase subunit 2 (ribophorin II): rpn2 (111221930); dolichyl-diphosphooligosaccharide---protein glycosyltransferase subunit DAD1/OST2: dad1 (111223827); dolichyl-diphosphooligosaccharide---protein glycosyltransferase subunit DDOST/WBP1: ddost (111227589); dolichyl-diphosphooligosaccharide---protein glycosyltransferase subunit MAGT1/TUSC3: 111230408, tusc3 (111229380); oligosaccharyltransferase complex subunit OSTC: ostc (111231612); transmembrane protein 258: tmem258 (111229872).
* (GlcNAc)2 (Man)9 (Asn)1 => (GlcNAc)2 (Man)8 (Asn)1. H2O + G00011 <=> D-Mannose + G10694 (R06722, EC 3.2.1.209). Catalysed by endoplasmic reticulum Man9GlcNAc2 1,2-alpha-mannosidase: man1b1a (111221245), man1b1b (111226918).
* (GlcNAc)2 (Man)8 (Asn)1 => (GlcNAc)2 (Man)5 (Asn)1. G10694 + 3 H2O <=> G00012 + 3 D-Mannose (R12479, EC 3.2.1.113). Catalysed by mannosyl-oligosaccharide alpha-1,2-mannosidase: man1a2 (111218623), man1a1 (111237597), 111235719.
* (GlcNAc)2 (Man)5 (Asn)1 => (GlcNAc)3 (Man)5 (Asn)1. UDP-N-acetyl-D-glucosamine + G00012 <=> UDP + G00013 (R05983, EC 2.4.1.101). Catalysed by alpha-1,3-mannosyl-glycoprotein beta-1,2-N-acetylglucosaminyltransferase: mgat1b (111220846), mgat1a (111222600).
* (GlcNAc)3 (Man)5 (Asn)1 => (GlcNAc)3 (Man)3 (Asn)1. G00013 + 2 H2O <=> G00014 + 2 alpha-D-Mannose (R05984, EC 3.2.1.114). Catalysed by alpha-mannosidase II: man2a2 (111228707), man2a1 (111238819).
* (GlcNAc)3 (Man)3 (Asn)1 => (GlcNAc)4 (Man)3 (Asn)1. UDP-N-acetyl-D-glucosamine + G00014 <=> UDP + G00015 (R05985, EC 2.4.1.143). Catalysed by alpha-1,6-mannosyl-glycoprotein beta-1,2-N-acetylglucosaminyltransferase: mgat2 (111240326), si:ch73-91k6.2 (111238109).
* (GlcNAc)4 (Man)3 (Asn)1 => Core fucose. GDP-L-fucose + G00015 <=> GDP + Core fucose (R05988, EC 2.4.1.68). Catalysed by glycoprotein 6-alpha-L-fucosyltransferase: fut8b (111240065).
* Core fucose => (Gal)2 (GlcNAc)4 (LFuc)1 (Man)3 (Asn)1. 2 UDP-D-galactose + Core fucose <=> 2 UDP + G00017 (R05989, EC 2.4.1.38). Catalysed by beta-1,4-galactosyltransferase 1: b4galt1l (111233512), 111237265; beta-1,4-galactosyltransferase 2: b4galt2 (111230961); beta-1,4-galactosyltransferase 3: b4galt3 (111219224), 111219126, si:dkey-199f5.8 (111235761).
* (GlcNAc)3 (Man)3 (Asn)1 => (GlcNAc)3 (LFuc)1 (Man)3 (Asn)1. GDP-L-fucose + G00014 <=> GDP + G10770 (R09319, EC 2.4.1.68). Catalysed by glycoprotein 6-alpha-L-fucosyltransferase: fut8b.
* (Gal)1 (GlcNAc)3 (LFuc)1 (Man)3 (Asn)1 => (Gal)1 (GlcNAc)2 (LFuc)1 (Man)3 (Asn)1. G13057 + H2O <=> N-Acetyl-D-glucosamine + G13058 (R09323, EC 3.2.1.52). Catalysed by hexosaminidase: hexd (111220379).
* UDP-N-acetyl-D-glucosamine + N-Acetyl-D-glucosaminyldiphosphodolichol <=> UDP + N,N'-Chitobiosyldiphosphodolichol (R05970, EC 2.4.1.141). Catalysed by beta-1,4-N-acetylglucosaminyltransferase: zgc:92907 (111232689), alg13 (111237584); beta-1,4-N-acetylglucosaminyltransferase: alg14 (111237624).
* GDP-D-mannose + N,N'-Chitobiosyldiphosphodolichol <=> GDP + G00003 (R05972, EC 2.4.1.142). Catalysed by beta-1,4-mannosyltransferase: alg1 (111217543).
* GDP-D-mannose + G00003 <=> GDP + G00004 (R05973, EC 2.4.1.132). Catalysed by alpha-1,3/alpha-1,6-mannosyltransferase: alg2 (111236927).
* UDP-N-acetyl-D-glucosamine + G00015 <=> UDP + G00020 (R05987, EC 2.4.1.145). Catalysed by alpha-1,3-mannosylglycoprotein beta-1,4-N-acetylglucosaminyltransferase A/B: mgat4a (111218149), mgat4b (111235921).
* G00005 + GDP-D-mannose <=> G10526 + GDP (R06127, EC 2.4.1.131). Catalysed by alpha-1,2-mannosyltransferase: 111237946, alg11 (111238722).
* G10526 + GDP-D-mannose <=> G00006 + GDP (R06128, EC 2.4.1.131). Catalysed by alpha-1,2-mannosyltransferase: 111237946, alg11.
* GDP-D-mannose + G00004 <=> GDP + G00005 (R06238, EC 2.4.1.257). Catalysed by alpha-1,3/alpha-1,6-mannosyltransferase: alg2.
* Dolichyl phosphate D-mannose + G00006 <=> Dolichyl phosphate + G10595 (R06258, EC 2.4.1.258). Catalysed by alpha-1,3-mannosyltransferase: alg3 (111229092).
* Dolichyl phosphate D-mannose + G10596 <=> Dolichyl phosphate + G10597 (R06260, EC 2.4.1.260). Catalysed by alpha-1,6-mannosyltransferase: alg12 (111224930).
* Dolichyl phosphate D-mannose + G10597 <=> Dolichyl phosphate + G00007 (R06261, EC 2.4.1.261). Catalysed by alpha-1,2-mannosyltransferase: alg9 (111234388).

## Interactions and regulation (reference wiring, genes placed by orthology)
* man1b1a/man1b1b is linked to man1a2/man1a1/111235719 [MAN1A_C] (relation type not given).
* man1a2/man1a1/111235719 [MAN1A_C] is linked to mgat1b/mgat1a (relation type not given).
* mgat1b/mgat1a is linked to man2a2/man2a1 (relation type not given).
* man2a2/man2a1 is linked to mgat2/si:ch73-91k6.2 (relation type not given).

## Other genes on the map
* hexa (111228623): beta-hexosaminidase subunit alpha [K12373; EC 3.2.1.52]
* hexb (111239397): beta-hexosaminidase subunit beta isoform X1 [K12373; EC 3.2.1.52]
* mgat4c (111222525): alpha-1,3-mannosyl-glycoprotein 4-beta-N-acetylglucosaminyltransferase C [K13748; EC 2.4.1.201, 2.4.1.145]
* 111229827: alpha-1,3-mannosyl-glycoprotein 4-beta-N-acetylglucosaminyltransferase C-like [K13748; EC 2.4.1.201, 2.4.1.145]
* 111237016: alpha-1,3-mannosyl-glycoprotein 4-beta-N-acetylglucosaminyltransferase C-like [K13748; EC 2.4.1.201, 2.4.1.145]
* 111231853: CMP-N-acetylneuraminate-beta-1,4-galactoside alpha-2,3-sialyltransferase-like [K00781; EC 2.4.3.6]
* st3gal3b (111229061): CMP-N-acetylneuraminate-beta-1,4-galactoside alpha-2,3-sialyltransferase-like [K00781; EC 2.4.3.6]
* b4galnt3b (111228500): beta-1,4-N-acetylgalactosaminyltransferase 3-like [K09656; EC 2.4.1.244]
* b4galnt4a (111228650): N-acetyl-beta-glucosaminyl-glycoprotein 4-beta-N-acetylgalactosaminyltransferase 1 [K09657; EC 2.4.1.244]
* chst8 (111221584): carbohydrate sulfotransferase 8 [K09672; EC 2.8.2.-]
* 111233731: carbohydrate sulfotransferase 8-like [K09672; EC 2.8.2.-]

## Compounds on the reference map, across all species
(GlcNAc)2 (Man)9 (Asn)1; (GlcNAc)2 (Man)5 (Asn)1; (GlcNAc)3 (Man)5 (Asn)1; (GlcNAc)3 (Man)3 (Asn)1; (GlcNAc)4 (Man)3 (Asn)1; Core fucose; (Gal)2 (GlcNAc)4 (LFuc)1 (Man)3 (Asn)1; (GlcNAc)4 (Man)3 (Xyl)1 (Asn)1; (GlcNAc)2 (Man)9 (Asn)1; (GlcNAc)3 (LFuc)2 (Man)3; (GlcNAc)2 (LFuc)1 (Man)3 (Xyl)1 (Asn)1; (GlcNAc)2 (Man)8 (Asn)1; (Gal)2 (GlcNAc)4 (LFuc)1 (Man)3 (Neu5Ac)2 (Asn)1; (GlcNAc)3 (LFuc)1 (Man)3 (Asn)1; (GlcNAc)2 (Man)10 (Asn)1; (GlcNAc)2 (LFuc)2 (Man)3 (Asn)1; (GalNAc)2 (GlcNAc)4 (LFuc)1 (Man)3 (Asn)1; (GlcNAc)2 (Man)13 (Asn)1; (GalNAc)2 (GlcNAc)4 (LFuc)1 (Man)3 (S)2 (Asn)1; (Gal)2 (GlcNAc)4 (LFuc)3 (Man)3 (Xyl)1 (Asn)1; (GlcNAc)2 (Man)15 (Asn)1; (GlcNAc)2 (Man)15 (Asn)1; (GlcNAc)2 (Man)19 (Asn)1; (GlcNAc)2 (Man)23 (Asn)1; (GlcNAc)2 (Man)24 (P)1 (Asn)1; (GlcNAc)2 (Man)31 (P)1 (Asn)1; (Gal)2 (GlcNAc)4 (LFuc)1 (Man)3 (Xyl)1 (Asn)1; (GlcNAc)4 (LFuc)1 (Man)3 (Xyl)1 (Asn)1; (Gal)1 (GlcNAc)3 (LFuc)1 (Man)3 (Asn)1; (Gal)1 (GlcNAc)2 (LFuc)1 (Man)3 (Asn)1; (Gal)1 (GlcNAc)2 (LFuc)2 (Man)3 (Asn)1

This pathway is Various types of N-glycan biosynthesis - Seriola dumerili (greater amberjack).
KEGG pathway sdu00513
Class: Metabolism > Glycan biosynthesis and metabolism

## Modules complete in this genome
* N-glycosylation by oligosaccharyltransferase (M00072)

## Related pathways
* N-Glycan biosynthesis
